# Novobiocin biosynthesis - Clavibacter nebraskensis
KEGG pathway cmc00401
Organism: Clavibacter nebraskensis (Prokaryotes > Bacteria > Actinomycetota > Clavibacter)
Genes are placed on KEGG's reference pathway by orthology. The organism may not use every step.
Class: Metabolism > Biosynthesis of other secondary metabolites

[Reactions]
L-Tyrosine <=> 3-(4-Hydroxyphenyl)pyruvate. L-Tyrosine + 2-Oxoglutarate <=> 3-(4-Hydroxyphenyl)pyruvate + L-Glutamate (R00734, EC 2.6.1.1, 2.6.1.9). Catalysed by aspartate aminotransferase: aspC (CMN_02749); histidinol-phosphate aminotransferase: hisC2 (CMN_02916), hisC1 (CMN_01488).
Prephenate => 3-(4-Hydroxyphenyl)pyruvate. Prephenate + NAD+ <=> 3-(4-Hydroxyphenyl)pyruvate + CO2 + NADH + H+ (R01728, EC 1.3.1.12). Catalysed by prephenate dehydrogenase: tyrA (CMN_01937).

[Compounds on the reference map, across all species]
L-Tyrosine; L-Proline; Prephenate; 3-(4-Hydroxyphenyl)pyruvate; Coumermycin A1; Novobiocin; Clorobiocin; 3-Dimethylallyl-4-hydroxyphenylpyruvate; 3-Dimethylallyl-4-hydroxymandelic acid; 3-Dimethylallyl-4-hydroxybenzoate; 3-Dimethylallyl-4-hydroxybenzaldehyde; 3-Dimethylallyl-beta-hydroxy-L-tyrosyl-[pcp]; L-Tyrosyl-[pcp]; beta-Hydroxy-L-tyrosyl-[pcp]; beta-Keto-L-tyrosyl-[pcp]; 2-Hydroxy-beta-keto-L-tyrosyl-[pcp]; 3-Amino-4,7-dihydroxycoumarin; 3-Amino-4,7-dihydroxy-8-chlorocoumarin; L-Prolyl-[pcp]; Chlorobiocic acid; Novclobiocin 105; Novclobiocin 104; Novobiocic acid; Demethyldecarbamoylnovobiocin; Decarbamoylnovobiocin; 3-Methylpyrrole-2,4-dicarboxylic acid; Coumermic acid; Coumermycin D; dTDP-5-dimethyl-L-lyxose; Pyrrole-2-carbonyl-[pcp]; 8-Demethylnovobiocic acid; 5-[[(4,7-Dihydroxy-2-oxo-2H-1-benzopyran-3-yl)amino]carbonyl]-4-methyl-1H-pyrrole-3-carboxylate

[Related pathways]
Arginine and proline metabolism; Phenylalanine, tyrosine and tryptophan biosynthesis; Polyketide sugar unit biosynthesis
